Glycerolipid metabolism in Jannaschia rubra CECT 5088
Subsystem of EMBL GEMs Jannaschia rubra CECT 5088, a genome-scale metabolic model of Jannaschia rubra CECT 5088. It holds 3 reactions and 4 genes.
The model file names no subsystems; reactions are grouped by the subsystem or pathway that their identifiers have in BiGG, VMH, KEGG or MetaCyc, so a group may be only a fragment of its pathway.

- D-Glyceraldehyde + H+ + Nicotinamide adenine dinucleotide phosphate - reduced => Glycerol + Nicotinamide adenine dinucleotide phosphate in the cytosol. Alcohol dehydrogenase  glycerol  NADP (EC 1.1.1.72), encoded by WP_055682913.1.
- ATP + Dihydroxyacetone => ADP + Dihydroxyacetone phosphate + H+ in the cytosol. Dihydroxyacetone kinase (EC 2.7.1.29), encoded by WP_055684102.1.
- D-Glyceraldehyde + H2O + Nicotinamide adenine dinucleotide => (R)-Glycerate + 2 H+ + Nicotinamide adenine dinucleotide - reduced in the cytosol. D-Glyceraldehyde dehydrogenase (EC 1.2.1.3), encoded by WP_055680922.1 or WP_055683050.1.